Organism: Spirodela polyrhiza
Source: MapMan bin assignment (PLAZA 5.0)

Genes assigned to this bin (1):
- Spipo1G0044300

MapMan bin: Redox homeostasis > thiol-based redox regulation > thioredoxin activities > X-type thioredoxin
Identifier: 10.4.3.4
Parent bin: Redox homeostasis > thiol-based redox regulation > thioredoxin activities
